A KEGG organism pathway
Organism: Butyricimonas virosa (Prokaryotes > Bacteria > Bacteroidota > Butyricimonas)
Genes are placed on KEGG's reference pathway by orthology. The organism may not use every step.

[Genes]
* I6J59_18315: C1 family peptidase [K01372; EC 3.4.22.40]
* hutH (I6J59_05300): histidine ammonia-lyase [K01745; EC 4.3.1.3]

The pathway described above: Cornified envelope formation - Butyricimonas virosa
KEGG pathway bvir04382
Class: Organismal Systems > Development and regeneration
